Pyrimidine biosynthesis in Candidatus Nitrosoglobus terrae TAO100

Genome GCF_002356115.1 (Gammaproteobacteria); 10 of 10 orthologous groups present.

- PyrB, Asparta (COG0540; Hte carbamoyltransferase, catalytic subunit): TAO_RS00730 (WP_096526173.1, 324 aa)
- PyrC, Dihydroorotase (COG0418; EC 3.5.2.3): TAO_RS07925 (WP_096527399.1, 345 aa)
- AllB, Dihydroorotase (COG0044; EC 3.5.2.3): TAO_RS00725 (WP_096526172.1, 426 aa)
- PyrD, Dihydroorotate dehydrogenase (COG0167; EC 1.3.5.2): TAO_RS01905 (WP_096527710.1, 331 aa)
- PyrE, Orotate phosphoribosyltransferase (COG0461; EC 2.4.2.10): TAO_RS00350 (WP_096526103.1, 216 aa)
- PyrF, Orotidine-5'-phosphate decarboxylase (COG0284; EC 4.1.1.23): TAO_RS03215 (WP_096526593.1, 238 aa)
- Adk, Adenylate kinase (COG0563; EC 2.7.4.3): TAO_RS01230 (WP_096526254.1, 217 aa)
- PyrH, Uridylate kinase (COG0528; EC 2.7.4.22): TAO_RS03645 (WP_096526666.1, 235 aa)
- Ndk, Nucleoside diphosphate kinase (COG0105; EC 2.7.4.6): TAO_RS07315 (WP_096527291.1, 143 aa)
- PyrG, CTP synthase (UTP-ammonia lyase) (COG0504; EC 6.3.4.2): TAO_RS04710 (WP_096526844.1, 545 aa)
